# Protein homeostasis > protein quality control > cytosolic  Hsp70 chaperone system > nucleotide exchange factor (BAG)

Organism: Setaria italica
Source: MapMan bin assignment (PLAZA 5.0)

Genes assigned to this bin (5):
Seita.2G281300 Seita.4G015900 Seita.5G368700 Seita.6G235500 Seita.7G240800

Identifier: 19.1.5.4
Parent bin: Protein homeostasis > protein quality control > cytosolic  Hsp70 chaperone system
